Transport reactions in the metabolic network bigg_iCHOv1 of Cricetulus griseus (Chinese hamster) (Cricetulus barabensis griseus) (part 10 of 13)

- Cytochrome c oxidase, mitochondrial Complex IV (CYOOm2_cho): 4 H(+) (translocated) [mitochondrion] + 4 Ferrocytochrome C [mitochondrion] + 4 H(+) [mitochondrion] + O2 [mitochondrion] => 4 H(+) (translocated) [mitochondrial membrane] + 4 Ferricytochrome c [mitochondrion] + 2 H2O [mitochondrion]. Genes: (LOC100756118 and LOC100756540 and LOC100757022 and LOC100757101 and LOC100758878 and LOC100762701 and LOC100763079 and LOC100764001 and LOC100764018 and LOC100765757 and LOC100766809 and LOC100766959 and LOC100767292 and 100767657 and LOC100769017 and LOC100772471 and LOC100772782 and LOC103158861 and LOC103161269 and 103163474 and LOC100770670 and LOC100756398 and LOC100761903 and I79_004042 and LOC100768321 and LOC100761465 and I79_019735 and LOC100759549 and LOC100768660 and Cox15 and COX3 and COX1 and COX2) or (LOC100756118 and LOC100756540 and LOC100757022 and LOC100757101 and LOC100758878 and LOC100762701 and LOC100763079 and LOC100764001 and LOC100764018 and LOC100765757 and LOC100766809 and LOC100766959 and LOC100767292 and 100767657 and LOC100769017 and LOC100772471 and LOC103158861 and LOC103161269 and 103163474 and LOC100770670 and LOC100756398 and LOC100761903 and I79_004042 and LOC100768321 and LOC100761465 and LOC100764866 and I79_019735 and LOC100759549 and LOC100768660 and Cox15 and COX3 and COX1 and COX2) or (LOC100756118 and LOC100756540 and LOC100757022 and LOC100757101 and LOC100758878 and LOC100762701 and LOC100763079 and LOC100764001 and LOC100764018 and LOC100765757 and LOC100766959 and LOC100767292 and 100767657 and LOC100769017 and LOC100772471 and LOC100772782 and LOC103158861 and LOC103161269 and 103163474 and LOC100770670 and LOC100756398 and LOC100761903 and I79_004042 and LOC100768321 and LOC100761465 and I79_019735 and I79_020161 and LOC100759549 and LOC100768660 and Cox15 and COX3 and COX1 and COX2) or (LOC100756118 and LOC100756540 and LOC100757022 and LOC100757101 and LOC100758878 and LOC100762701 and LOC100763079 and LOC100764001 and LOC100764018 and LOC100765757 and LOC100766959 and LOC100767292 and 100767657 and LOC100769017 and LOC100772471 and LOC103158861 and LOC103161269 and 103163474 and LOC100770670 and LOC100756398 and LOC100761903 and I79_004042 and LOC100768321 and LOC100761465 and LOC100764866 and I79_019735 and I79_020161 and LOC100759549 and LOC100768660 and Cox15 and COX3 and COX1 and COX2) or (LOC100756118 and LOC100757022 and LOC100757101 and LOC100758878 and LOC100762701 and LOC100763079 and LOC100764001 and LOC100764018 and LOC100765757 and LOC100766809 and LOC100766959 and LOC100767292 and 100767657 and LOC100769017 and LOC100772471 and LOC100772782 and LOC103158861 and LOC103161269 and 103163474 and LOC100770670 and LOC100756398 and LOC100761903 and LOC100767351 and I79_004042 and LOC100768321 and LOC100761465 and I79_019735 and LOC100759549 and LOC100768660 and Cox15 and COX3 and COX1 and COX2) or (LOC100756118 and LOC100757022 and LOC100757101 and LOC100758878 and LOC100762701 and LOC100763079 and LOC100764001 and LOC100764018 and LOC100765757 and LOC100766809 and LOC100766959 and LOC100767292 and 100767657 and LOC100769017 and LOC100772471 and LOC103158861 and LOC103161269 and 103163474 and LOC100770670 and LOC100756398 and LOC100761903 and LOC100767351 and I79_004042 and LOC100768321 and LOC100761465 and LOC100764866 and I79_019735 and LOC100759549 and LOC100768660 and Cox15 and COX3 and COX1 and COX2) or (LOC100756118 and LOC100757022 and LOC100757101 and LOC100758878 and LOC100762701 and LOC100763079 and LOC100764001 and LOC100764018 and LOC100765757 and LOC100766959 and LOC100767292 and 100767657 and LOC100769017 and LOC100772471 and LOC100772782 and LOC103158861 and LOC103161269 and 103163474 and LOC100770670 and LOC100756398 and LOC100761903 and LOC100767351 and I79_004042 and LOC100768321 and LOC100761465 and I79_019735 and I79_020161 and LOC100759549 and LOC100768660 and Cox15 and COX3 and COX1 and COX2) or (LOC100756118 and LOC100757022 and LOC100757101 and LOC100758878 and LOC100762701 and LOC100763079 and LOC100764001 and LOC100764018 and LOC100765757 and LOC100766959 and LOC100767292 and 100767657 and LOC100769017 and LOC100772471 and LOC103158861 and LOC103161269 and 103163474 and LOC100770670 and LOC100756398 and LOC100761903 and LOC100767351 and I79_004042 and LOC100768321 and LOC100761465 and LOC100764866 and I79_019735 and I79_020161 and LOC100759549 and LOC100768660 and Cox15 and COX3 and COX1 and COX2) or (LOC100756540 and LOC100757022 and LOC100757101 and LOC100758878 and LOC100762701 and LOC100763079 and LOC100764001 and LOC100764018 and LOC100765757 and LOC100766809 and LOC100766959 and LOC100767292 and 100767657 and LOC100769017 and LOC100772471 and LOC100772782 and LOC103158861 and LOC103161269 and 103163474 and LOC100770670 and Cox7a2l and LOC100756398 and LOC100761903 and I79_004042 and LOC100768321 and LOC100761465 and I79_019735 and LOC100759549 and LOC100768660 and Cox15 and COX3 and COX1 and COX2) or (LOC100756540 and LOC100757022 and LOC100757101 and LOC100758878 and LOC100762701 and LOC100763079 and LOC100764001 and LOC100764018 and LOC100765757 and LOC100766809 and LOC100766959 and LOC100767292 and 100767657 and LOC100769017 and LOC100772471 and LOC103158861 and LOC103161269 and 103163474 and LOC100770670 and Cox7a2l and LOC100756398 and LOC100761903 and I79_004042 and LOC100768321 and LOC100761465 and LOC100764866 and I79_019735 and LOC100759549 and LOC100768660 and Cox15 and COX3 and COX1 and COX2) or (LOC100756540 and LOC100757022 and LOC100757101 and LOC100758878 and LOC100762701 and LOC100763079 and LOC100764001 and LOC100764018 and LOC100765757 and LOC100766959 and LOC100767292 and 100767657 and LOC100769017 and LOC100772471 and LOC100772782 and LOC103158861 and LOC103161269 and 103163474 and LOC100770670 and Cox7a2l and LOC100756398 and LOC100761903 and I79_004042 and LOC100768321 and LOC100761465 and I79_019735 and I79_020161 and LOC100759549 and LOC100768660 and Cox15 and COX3 and COX1 and COX2) or (LOC100756540 and LOC100757022 and LOC100757101 and LOC100758878 and LOC100762701 and LOC100763079 and LOC100764001 and LOC100764018 and LOC100765757 and LOC100766959 and LOC100767292 and 100767657 and LOC100769017 and LOC100772471 and LOC103158861 and LOC103161269 and 103163474 and LOC100770670 and Cox7a2l and LOC100756398 and LOC100761903 and I79_004042 and LOC100768321 and LOC100761465 and LOC100764866 and I79_019735 and I79_020161 and LOC100759549 and LOC100768660 and Cox15 and COX3 and COX1 and COX2) or (LOC100757022 and LOC100757101 and LOC100758878 and LOC100762701 and LOC100763079 and LOC100764001 and LOC100764018 and LOC100765757 and LOC100766809 and LOC100766959 and LOC100767292 and 100767657 and LOC100769017 and LOC100772471 and LOC100772782 and LOC103158861 and LOC103161269 and 103163474 and LOC100770670 and Cox7a2l and LOC100756398 and LOC100761903 and LOC100767351 and I79_004042 and LOC100768321 and LOC100761465 and I79_019735 and LOC100759549 and LOC100768660 and Cox15 and COX3 and COX1 and COX2) or (LOC100757022 and LOC100757101 and LOC100758878 and LOC100762701 and LOC100763079 and LOC100764001 and LOC100764018 and LOC100765757 and LOC100766809 and LOC100766959 and LOC100767292 and 100767657 and LOC100769017 and LOC100772471 and LOC103158861 and LOC103161269 and 103163474 and LOC100770670 and Cox7a2l and LOC100756398 and LOC100761903 and LOC100767351 and I79_004042 and LOC100768321 and LOC100761465 and LOC100764866 and I79_019735 and LOC100759549 and LOC100768660 and Cox15 and COX3 and COX1 and COX2) or (LOC100757022 and LOC100757101 and LOC100758878 and LOC100762701 and LOC100763079 and LOC100764001 and LOC100764018 and LOC100765757 and LOC100766959 and LOC100767292 and 100767657 and LOC100769017 and LOC100772471 and LOC100772782 and LOC103158861 and LOC103161269 and 103163474 and LOC100770670 and Cox7a2l and LOC100756398 and LOC100761903 and LOC100767351 and I79_004042 and LOC100768321 and LOC100761465 and I79_019735 and I79_020161 and LOC100759549 and LOC100768660 and Cox15 and COX3 and COX1 and COX2) or (LOC100757022 and LOC100757101 and LOC100758878 and LOC100762701 and LOC100763079 and LOC100764001 and LOC100764018 and LOC100765757 and LOC100766959 and LOC100767292 and 100767657 and LOC100769017 and LOC100772471 and LOC103158861 and LOC103161269 and 103163474 and LOC100770670 and Cox7a2l and LOC100756398 and LOC100761903 and LOC100767351 and I79_004042 and LOC100768321 and LOC100761465 and LOC100764866 and I79_019735 and I79_020161 and LOC100759549 and LOC100768660 and Cox15 and COX3 and COX1 and COX2). EC 1.9.3.1
- R group transport into the mitochondria (RTOTAL2CRNt): Rtotal2crn c [cytoplasm] => Rtotal2crn c [mitochondrion]. Genes: Slc25a20
- R group transport into the mitochondria (RTOTAL3CRNt): Rtotal3crn c [cytoplasm] => Rtotal3crn c [mitochondrion]. Genes: Slc25a20
- R group transport into the mitochondria (RTOTALCRNt): Rtotalcrn c [cytoplasm] => Rtotalcrn c [mitochondrion]. Genes: Slc25a20
- Uptake of Rtotal2 by enterocytes (RTOTAL2FATPc): CoA [cytoplasm] + ATP [cytoplasm] + R total 2 position [extracellular region] => diphosphate [cytoplasm] + AMP [cytoplasm] + Rtotalcoa c [cytoplasm]
- Uptake of Rtotal3 by enterocytes (RTOTAL3FATPc): CoA [cytoplasm] + ATP [cytoplasm] + R total 3 position [extracellular region] => diphosphate [cytoplasm] + AMP [cytoplasm] + Rtotalcoa c [cytoplasm]
- Uptake of Rtotal by enterocytes (RTOTALFATPc): CoA [cytoplasm] + ATP [cytoplasm] + Rtotal c [extracellular region] => diphosphate [cytoplasm] + AMP [cytoplasm] + Rtotalcoa c [cytoplasm]
- Sulfite oxidase (SULFOX): sulfite [cytoplasm] + 2 Ferricytochrome c [mitochondrion] + H2O [cytoplasm] => 2 Ferrocytochrome C [mitochondrion] + 2 H(+) [mitochondrion] + sulfate [cytoplasm]. Genes: I79_013508. EC 1.8.2.1
- Thiamine monophosphate transport in via anion antiport (THMMPt4): H(+) (translocated) [extracellular region] + thiamine phosphate [extracellular region] + H2O [cytoplasm] <=> H(+) (translocated) [cytoplasm] + thiamine phosphate [cytoplasm] + H2O [extracellular region]. Genes: LOC100757463 or Slc19a2
- Thiamine monophosphate transport, mitochondrial (THMMPtm_cho): thiamine phosphate [cytoplasm] + H2O [mitochondrion] <=> thiamine phosphate [mitochondrion] + H2O [cytoplasm]
- Thiamine triphosphate transport in via anion antiport (THMTPt): 3 H(+) (translocated) [cytoplasm] + thiamine triphosphate [cytoplasm] + 3 H2O [extracellular region] => 3 H(+) (translocated) [extracellular region] + thiamine triphosphate [extracellular region] + 3 H2O [cytoplasm]. Genes: LOC100757463 or Slc19a2
- Postulated transport reaction (r0842): UDP-alpha-D-glucose [endoplasmic reticulum] <=> UDP-alpha-D-glucose [cytoplasm]
- 2-methylcitrate transport via diffusion (2MCITt): 2-methylcitrate [extracellular region] <=> 2-methylcitrate [cytoplasm]
- 5-formyltetrahydrofolate transport via anion exchange (5FTHFt2): H(+) (translocated) [extracellular region] + (6S)-5-formyl-5,6,7,8-tetrahydrofolate [extracellular region] + H2O [cytoplasm] <=> H(+) (translocated) [cytoplasm] + (6S)-5-formyl-5,6,7,8-tetrahydrofolate [cytoplasm] + H2O [extracellular region]. Genes: Slc19a1
- 5-methyltetrahydrofolate transport via anion exchange (5MTHFt2): H(+) (translocated) [extracellular region] + (6S)-5-methyl-5,6,7,8-tetrahydrofolate [extracellular region] + H2O [cytoplasm] <=> H(+) (translocated) [cytoplasm] + (6S)-5-methyl-5,6,7,8-tetrahydrofolate [cytoplasm] + H2O [extracellular region]. Genes: Slc19a1
- 5-Methyltetrahydrofolate transport via receptor binding and protolysis (5MTHFt): (6S)-5-methyl-5,6,7,8-tetrahydrofolate [extracellular region] <=> (6S)-5-methyl-5,6,7,8-tetrahydrofolate [cytoplasm]. Genes: Folr1
- L arabinitol transport via passive diffusion (ABTt): L-arabinitol [extracellular region] <=> L-arabinitol [cytoplasm]
- V-type ATPase, H+ transporting, lysosomal (ATPasel): 4 H(+) (translocated) [cytoplasm] + ATP [cytoplasm] + H2O [cytoplasm] => 4 H(+) (translocated) [lysosome] + ADP [cytoplasm] + H(+) [cytoplasm] + phosphate [cytoplasm]. Genes: 192 alternative complexes formed from Atp6v1h, Atp6v0b, Atp6v1e1, Atp6v1b1, Atp6v0a1, Atp6v0d2, Atp6v1d, Atp6v1c2, Atp6v0e1, Atp6v1f, Atp6v1a, Atp6v1g1, Atp6v0c, Atp6v1g3, Atp6v1g2, I79_018045, Atp6v0d1, Atp6v0a2, Atp6v0a4, Tcirg1, Atp6v1b2, Atp6v1e2. EC 7.1.2.2
- ATP synthase (four protons for one ATP) (ATPS4m_cho): 4 H(+) (translocated) [mitochondrial membrane] + ADP [mitochondrion] + H(+) [mitochondrion] + phosphate [mitochondrion] => 4 H(+) (translocated) [mitochondrion] + ATP [mitochondrion] + H2O [mitochondrion]. Genes: (Atp5pf and Atp5mg and Atp5f1a and Atp5mc2 and Atp5pb and Atp5mf and Atp5f1e and Atp5pd and Atp5me and I79_013474 and ATP6 and ATP8) or (Atp5pf and Atp5mg and Atp5f1a and Atp5mc2 and Atp5pb and Atp5mf and Atp5f1c and Atp5pd and Atp5me and I79_013474 and ATP6 and ATP8) or (Atp5pf and Atp5mg and Atp5f1a and Atp5mc2 and Atp5pb and Atp5mf and Atp5pd and Atp5me and Atp5f1d and I79_013474 and ATP6 and ATP8) or (Atp5pf and Atp5mg and Atp5f1a and Atp5pb and Atp5mf and Atp5f1e and Atp5pd and Atp5mc3 and Atp5me and I79_013474 and ATP6 and ATP8) or (Atp5pf and Atp5mg and Atp5f1a and Atp5pb and Atp5mf and Atp5f1e and Atp5pd and Atp5me and Atp5mc1 and I79_013474 and ATP6 and ATP8) or (Atp5pf and Atp5mg and Atp5f1a and Atp5pb and Atp5mf and Atp5f1e and Atp5pd and Atp5me and LOC100771114 and I79_013474 and ATP6 and ATP8) or (Atp5pf and Atp5mg and Atp5f1a and Atp5pb and Atp5mf and Atp5f1c and Atp5pd and Atp5mc3 and Atp5me and I79_013474 and ATP6 and ATP8) or (Atp5pf and Atp5mg and Atp5f1a and Atp5pb and Atp5mf and Atp5f1c and Atp5pd and Atp5me and Atp5mc1 and I79_013474 and ATP6 and ATP8) or (Atp5pf and Atp5mg and Atp5f1a and Atp5pb and Atp5mf and Atp5f1c and Atp5pd and Atp5me and LOC100771114 and I79_013474 and ATP6 and ATP8) or (Atp5pf and Atp5mg and Atp5f1a and Atp5pb and Atp5mf and Atp5pd and Atp5mc3 and Atp5me and Atp5f1d and I79_013474 and ATP6 and ATP8) or (Atp5pf and Atp5mg and Atp5f1a and Atp5pb and Atp5mf and Atp5pd and Atp5me and Atp5f1d and Atp5mc1 and I79_013474 and ATP6 and ATP8) or (Atp5pf and Atp5mg and Atp5f1a and Atp5pb and Atp5mf and Atp5pd and Atp5me and Atp5f1d and LOC100771114 and I79_013474 and ATP6 and ATP8) or (Atp5pf and Atp5f1a and Atp5mc2 and Atp5pb and Atp5mf and Atp5f1e and Atp5pd and Atp5me and I79_011389 and I79_013474 and ATP6 and ATP8) or (Atp5pf and Atp5f1a and Atp5mc2 and Atp5pb and Atp5mf and Atp5f1c and Atp5pd and Atp5me and I79_011389 and I79_013474 and ATP6 and ATP8) or (Atp5pf and Atp5f1a and Atp5mc2 and Atp5pb and Atp5mf and Atp5pd and Atp5me and Atp5f1d and I79_011389 and I79_013474 and ATP6 and ATP8) or (Atp5pf and Atp5f1a and Atp5pb and Atp5mf and Atp5f1e and Atp5pd and Atp5mc3 and Atp5me and I79_011389 and I79_013474 and ATP6 and ATP8) or (Atp5pf and Atp5f1a and Atp5pb and Atp5mf and Atp5f1e and Atp5pd and Atp5me and Atp5mc1 and I79_011389 and I79_013474 and ATP6 and ATP8) or (Atp5pf and Atp5f1a and Atp5pb and Atp5mf and Atp5f1e and Atp5pd and Atp5me and I79_011389 and LOC100771114 and I79_013474 and ATP6 and ATP8) or (Atp5pf and Atp5f1a and Atp5pb and Atp5mf and Atp5f1c and Atp5pd and Atp5mc3 and Atp5me and I79_011389 and I79_013474 and ATP6 and ATP8) or (Atp5pf and Atp5f1a and Atp5pb and Atp5mf and Atp5f1c and Atp5pd and Atp5me and Atp5mc1 and I79_011389 and I79_013474 and ATP6 and ATP8) or (Atp5pf and Atp5f1a and Atp5pb and Atp5mf and Atp5f1c and Atp5pd and Atp5me and I79_011389 and LOC100771114 and I79_013474 and ATP6 and ATP8) or (Atp5pf and Atp5f1a and Atp5pb and Atp5mf and Atp5pd and Atp5mc3 and Atp5me and Atp5f1d and I79_011389 and I79_013474 and ATP6 and ATP8) or (Atp5pf and Atp5f1a and Atp5pb and Atp5mf and Atp5pd and Atp5me and Atp5f1d and Atp5mc1 and I79_011389 and I79_013474 and ATP6 and ATP8) or (Atp5pf and Atp5f1a and Atp5pb and Atp5mf and Atp5pd and Atp5me and Atp5f1d and I79_011389 and LOC100771114 and I79_013474 and ATP6 and ATP8). EC 7.1.2.2
- CMP-Sia nuclear export (CMPACNAtn): CMP-N-acetyl-beta-neuraminate [nucleus] => CMP-N-acetyl-beta-neuraminate [cytoplasm]
- CO transporter via diffusion (COt): CO [extracellular region] <=> CO [cytoplasm]
- Facilitated diffusion (r0950): dGMP [mitochondrion] => dGMP [cytoplasm]
- Facilitated diffusion (r0870): FAD [extracellular region] <=> FAD [cytoplasm]
- FAD transporter, endoplasmic reticulum (FADtru): FAD [endoplasmic reticulum] => FAD [cytoplasm]
- FAD transport by free diffusion, glyoxysome (FADtx): FAD [peroxisome] <=> FAD [cytoplasm]
- FAD transport by free diffusion, mitochondria (FADtm): FAD [cytoplasm] <=> FAD [mitochondrion]
- Glycerol-3-phosphate dehydrogenase (FAD), mitochondrial (G3PD2m): FAD [mitochondrion] + sn-glycerol 3-phosphate [cytoplasm] => FADH2 [mitochondrion] + 2 H(+) [cytoplasm] + dihydroxyacetone phosphate [cytoplasm]. Genes: Gpd2. EC 1.1.99.5
- Organic anion transporter 5 Utilized transport (r2343): dehydroepiandrosterone 3-sulfate [extracellular region] <=> dehydroepiandrosterone 3-sulfate [cytoplasm]
- Dheas intracellular transport (DHEAStr): dehydroepiandrosterone 3-sulfate [endoplasmic reticulum] <=> dehydroepiandrosterone 3-sulfate [cytoplasm]
- Transport of behenoylcoa into peroxisomes (DOCOSCOAtxc): ATP [cytoplasm] + docosanoyl-CoA [cytoplasm] + H2O [cytoplasm] => ADP [cytoplasm] + H(+) [cytoplasm] + docosanoyl-CoA [peroxisome] + phosphate [cytoplasm]. EC 3.6.3.47
- Deoxyribose transport via diffusion (DRIBt): 2-deoxy-D-ribose [extracellular region] <=> 2-deoxy-D-ribose [cytoplasm]
- L-fucose efflux from lysosome (FUCtly): alpha-L-fucose [lysosome] => alpha-L-fucose [cytoplasm]
- FADH2 transporter, endoplasmic reticulum (FADH2tru): FADH2 [cytoplasm] => FADH2 [endoplasmic reticulum]
- FADH2 transport, glyoxysome (FADH2tx): FADH2 [peroxisome] <=> FADH2 [cytoplasm]
- GDP intracellular transport (GDPtg): GDP [Golgi apparatus] <=> GDP [cytoplasm]
- Glucuronate endoplasmic reticular transport (GLCURter): D-glucuronate [cytoplasm] => D-glucuronate [endoplasmic reticulum]
- GMP transport (Golgi) (GMPtg): GMP [Golgi apparatus] <=> GMP [cytoplasm]
- GMP nuclear transport (GMPtn): GMP [cytoplasm] <=> GMP [nucleus]
- Guanosine facilated transport in cytosol (GSNt): guanosine [extracellular region] <=> guanosine [cytoplasm]. Genes: LOC100754792 or Slc29a2
- Guanosine facilated transport from lysosome (GSNtl): guanosine [lysosome] <=> guanosine [cytoplasm]. Genes: I79_006030
- Guanosine facilated transport in mitochondria (GSNtm): guanosine [cytoplasm] <=> guanosine [mitochondrion]. Genes: LOC100754792
- GTP diffusion in nucleus (GTPtn): GTP [cytoplasm] <=> GTP [nucleus]
- Transport of (S)-3-Hydroxydecanoyl-CoA from mitochondria into the cytosol (HDCACBP): (3S)-hydroxydecanoyl-CoA [cytoplasm] <=> (3S)-hydroxydecanoyl-CoA [mitochondrion]
- Hdd2coa intracellular transport (HDD2COAtx): (2E)-hexadecenoyl-CoA [peroxisome] <=> (2E)-hexadecenoyl-CoA [cytoplasm]
- Transport of (S)-3-Hydroxydodecanoyl-CoA from mitochondria into the cytosol (HDDACBP): (3S)-3-hydroxydodecanoyl-CoA [cytoplasm] <=> (3S)-3-hydroxydodecanoyl-CoA [mitochondrion]
- Transport of 3-hydroxyhexadecanoylcoa from mitochondria into the cytosol (HDECAACBP): (3R)-hydroxyhexadecanoyl-CoA [cytoplasm] <=> (3R)-hydroxyhexadecanoyl-CoA [mitochondrion]
- Hydroxymethylglutaryl-CoA reversible peroxisomal transport (HMGCOAtx): (3S)-3-hydroxy-3-methylglutaryl-CoA [peroxisome] <=> (3S)-3-hydroxy-3-methylglutaryl-CoA [cytoplasm]
- Hydroxymethylglutaryl CoA reversible mitochondrial transport (HMGCOAtm): (3S)-3-hydroxy-3-methylglutaryl-CoA [cytoplasm] <=> (3S)-3-hydroxy-3-methylglutaryl-CoA [mitochondrion]
- Transport of (S)-3-Hydroxytetradecanoyl-CoA from mitochondria into the cytosol (HTDCACBP): (3S)-hydroxytetradecanoyl-CoA [cytoplasm] <=> (3S)-hydroxytetradecanoyl-CoA [mitochondrion]
- Inositol transport via sodium symport (INSTt4): myo-inositol [extracellular region] + Na(+) [extracellular region] <=> myo-inositol [cytoplasm] + Na(+) [cytoplasm]. Genes: Slc5a3
- Inositol transport in via proton symport (INSTt2): H(+) (translocated) [extracellular region] + myo-inositol [extracellular region] <=> H(+) (translocated) [cytoplasm] + myo-inositol [cytoplasm]. Genes: LOC100750437
- Transport reaction (r0826): myo-inositol [cytoplasm] => myo-inositol [endoplasmic reticulum]
- Inosine transport (diffusion) (INSt): inosine [extracellular region] <=> inosine [cytoplasm]. Genes: LOC100754792 or Slc29a2
- Inosine facilated transport from lysosome (INStl): inosine [lysosome] <=> inosine [cytoplasm]. Genes: I79_006030
- Inosine facilated transport in mitochondria (INStm): inosine [cytoplasm] <=> inosine [mitochondrion]. Genes: LOC100754792
- Lactose transport from Golgi to extracellular (via vesicle) (LCTStg): lactose [Golgi apparatus] => lactose [extracellular region]
- Lactose transport from cytosol to lysosome (via autophagocytosis) (LCTStl): lactose [cytoplasm] => lactose [lysosome]
- Transport of lignocericyl coenzyme A from cytosol to peroxisome. (LGNCCOAtcx): tetracosanoyl-CoA [cytoplasm] + ATP [cytoplasm] + H2O [cytoplasm] => tetracosanoyl-CoA [peroxisome] + ADP [cytoplasm] + H(+) [cytoplasm] + phosphate [cytoplasm]. EC 3.6.3.47
- Fatty acid intracellular transport (LGNCCOAtx): tetracosanoyl-CoA [peroxisome] <=> tetracosanoyl-CoA [cytoplasm]
- Inositol hexakisphosphate nuclear transport diffusion (MINOHPtn): 1D-myo-inositol hexakisphosphate [cytoplasm] <=> 1D-myo-inositol hexakisphosphate [nucleus]
- Xenobiotic transport (NIFEDIPINEte): nifedipine [extracellular region] <=> nifedipine [cytoplasm]
- Testosterone transport (TSTSTERONEt): testosterone [extracellular region] <=> testosterone [cytoplasm]
- Testosterone intracellular transport (TSTSTERONEtr): testosterone [endoplasmic reticulum] <=> testosterone [cytoplasm]
- Fatty acid intracellular transport (OCCOAtx): octanoyl-CoA [peroxisome] <=> octanoyl-CoA [cytoplasm]
- Octanoyl-CoA transport, diffusion (OCCOAtm): octanoyl-CoA [cytoplasm] => octanoyl-CoA [mitochondrion]
- Uptake of octadecanoate (n-C18:0) by the enterocytes (OCDCAFATPc): CoA [cytoplasm] + ATP [cytoplasm] + octadecanoate [extracellular region] => octadecanoyl-CoA [cytoplasm] + diphosphate [cytoplasm] + AMP [cytoplasm]. EC 6.2.1.3
- Fatty acid intracellular transport (ODECOAtx): (9Z)-octadecenoyl-CoA [peroxisome] <=> (9Z)-octadecenoyl-CoA [cytoplasm]
- Postulated transport reaction (r1467): (9Z)-octadecenoyl-CoA [cytoplasm] <=> (9Z)-octadecenoyl-CoA [mitochondrion]
- Uptake of Hexadecanoate by the enterocytes (PALFATPtc): hexadecanoate [extracellular region] + CoA [cytoplasm] + ATP [cytoplasm] => hexadecanoyl-CoA [cytoplasm] + diphosphate [cytoplasm] + AMP [cytoplasm]. EC 6.2.1.3
- 3'-Phosphoadenylyl sufate Golgi transport (PAPStg): 3'-phosphoadenylyl sulfate [Golgi apparatus] <=> 3'-phosphoadenylyl sulfate [cytoplasm]. Genes: Slc35b2
- Adenosine 3',5'-bisphosphate Golgi transport (PAPtg): adenosine 3',5'-bisphosphate [Golgi apparatus] => adenosine 3',5'-bisphosphate [cytoplasm]
- Transport of palmitoyl coA into the enterocytes (PMTCOAFABP1tc): hexadecanoyl-CoA [endoplasmic reticulum] <=> hexadecanoyl-CoA [cytoplasm]
- Fatty acid intracellular transport (PMTCOAtx): hexadecanoyl-CoA [peroxisome] <=> hexadecanoyl-CoA [cytoplasm]
- Postulated transport reaction (r1292): propanoyl-CoA [peroxisome] <=> propanoyl-CoA [cytoplasm]
- Propanoyl-CoA transport, mitochondria (PPCOAtm): propanoyl-CoA [cytoplasm] <=> propanoyl-CoA [mitochondrion]
- Prostaglandin uniport (PROSTGF2t): prostaglandin F2alpha [extracellular region] <=> prostaglandin F2alpha [cytoplasm]. Genes: Slc22a2 or Slc22a1
- Free diffusion (r0840): alpha-D-ribofuranose 5-phosphate [endoplasmic reticulum] <=> alpha-D-ribofuranose 5-phosphate [cytoplasm]
- Sph1p transport (SPH1Pte): sphinganine 1-phosphate [extracellular region] <=> sphinganine 1-phosphate [cytoplasm]
- Sphinganine 1 phosphate endoplasmic reticular transport (SPH1Pter): sphinganine 1-phosphate [endoplasmic reticulum] <=> sphinganine 1-phosphate [cytoplasm]
- Sphingosine-1-phosphate transport (SPHS1Pte): sphing-4-enine 1-phosphate [extracellular region] <=> sphing-4-enine 1-phosphate [cytoplasm]
- Sphingosine-1-phosphate transport (SPHS1Ptr): sphing-4-enine 1-phosphate [endoplasmic reticulum] <=> sphing-4-enine 1-phosphate [cytoplasm]
- Transport of Stearoyl-CoA from cytosol to peroxisomes (STCOATxc): octadecanoyl-CoA [cytoplasm] + ATP [cytoplasm] + H2O [cytoplasm] => octadecanoyl-CoA [peroxisome] + ADP [cytoplasm] + H(+) [cytoplasm] + phosphate [cytoplasm]. EC 3.6.3.47
- Uptake of uptake of Hexadecanoate by the enterocytes by the enterocytes (TTDCAFATPc): CoA [cytoplasm] + ATP [cytoplasm] + tetradecanoate [extracellular region] => tetradecanoyl-CoA [cytoplasm] + diphosphate [cytoplasm] + AMP [cytoplasm]. EC 6.2.1.3
- Utilized transport (r2519): UDP-alpha-D-glucuronate [endoplasmic reticulum] <=> UDP-alpha-D-glucuronate [cytoplasm]
- Udp intracellular transport (UDPtl): UDP [lysosome] <=> UDP [cytoplasm]
- UMP transport (ER) (UMPtr): UMP [endoplasmic reticulum] <=> UMP [cytoplasm]
- Uridine facilated transport in cytosol (URIt): uridine [extracellular region] <=> uridine [cytoplasm]. Genes: LOC100754792 or Slc29a2
- Uridine facilated transport from lysosome (Uritl): uridine [lysosome] <=> uridine [cytoplasm]. Genes: I79_006030
- Uridine facilated transport in mitochondria (Uritm): uridine [cytoplasm] <=> uridine [mitochondrion]. Genes: LOC100754792
- Uridine transport in nucleus (Uritn): uridine [cytoplasm] <=> uridine [nucleus]
- Uridine transport in via sodium symport (URIt4): uridine [extracellular region] + Na(+) [extracellular region] => uridine [cytoplasm] + Na(+) [cytoplasm]. Genes: LOC100751684 or Slc28a2
- Facilitated diffusion (r0892): UTP [extracellular region] <=> UTP [cytoplasm]
- UTP diffusion in nucleus (UTPtn): UTP [cytoplasm] <=> UTP [nucleus]
- Omega hydroxy testosterone transport (WHTSTSTERONEte): 19-hydroxytestosterone [extracellular region] <=> 19-hydroxytestosterone [cytoplasm]
- 27 hydroxy cholesterol transport (XOL27OHtm): 26-hydroxycholesterol [endoplasmic reticulum] <=> 26-hydroxycholesterol [mitochondrion]
- ATP-binding Cassette (ABC) (r1532): 2,4-dinitrophenyl-S-glutathione [cytoplasm] + ATP [cytoplasm] + H2O [cytoplasm] => 2,4-dinitrophenyl-S-glutathione [extracellular region] + ADP [cytoplasm] + H(+) [cytoplasm] + phosphate [cytoplasm]
- Organic anion transporter 5 Utilized transport (r2347): thromboxane B2 [extracellular region] <=> thromboxane B2 [cytoplasm]
- Organic anion transporter 5 Utilized transport (r2352): 3,3',5'-triiodo-L-thyronine [extracellular region] <=> 3,3',5'-triiodo-L-thyronine [cytoplasm]
- Organic anion transporter 5 Utilized transport (r2361): prostaglandin D2 [extracellular region] <=> prostaglandin D2 [cytoplasm]
- N-acetylneuraminate transport into lysososme (ACNAMlt): H(+) (translocated) [lysosome] + N-acetyl-beta-neuraminate [lysosome] <=> H(+) (translocated) [cytoplasm] + N-acetyl-beta-neuraminate [cytoplasm]. Genes: Slc17a5
- N-acetylneuraminate nuclear import (ACNAMtn): N-acetyl-beta-neuraminate [cytoplasm] => N-acetyl-beta-neuraminate [nucleus]
- Transport reaction (r1375): N,N'-diacetylchitobiose [extracellular region] => N,N'-diacetylchitobiose [lysosome]
- Transport of 2-methylcrotonoyl-CoA into cytosol (2MB2COAc): (2E)-2-methylbut-2-enoyl-CoA [cytoplasm] <=> (2E)-2-methylbut-2-enoyl-CoA [mitochondrion]
- Transport of 5-S-methyl-5-thioadenosine (5MTAte): S-methyl-5'-thioadenosine [extracellular region] <=> S-methyl-5'-thioadenosine [cytoplasm]
- Acetyl-coa transport (ACCOAtr): acetyl-CoA [endoplasmic reticulum] <=> acetyl-CoA [cytoplasm]. Genes: Slc33a1
- Acetyl-coa transport (ACCOAgt): acetyl-CoA [Golgi apparatus] <=> acetyl-CoA [cytoplasm]. Genes: Slc33a1
- Acetyl CoA transport nuclear (ACCOAtn): acetyl-CoA [cytoplasm] <=> acetyl-CoA [nucleus]
- Postulated transport reaction (r0968): N-acetyl-D-mannosamine [endoplasmic reticulum] => N-acetyl-D-mannosamine [extracellular region]
- Adenosine facilated transport in cytosol (ADNt): adenosine [extracellular region] <=> adenosine [cytoplasm]. Genes: LOC100754792 or Slc29a2
- Adenosine facilated transport from lysosome (ADNtl): adenosine [lysosome] <=> adenosine [cytoplasm]. Genes: I79_006030
- Equilibrative nucleoside transporter, mitochondrial (ADNtm): adenosine [cytoplasm] <=> adenosine [mitochondrion]. Genes: LOC100754792
- ADPribose transport (ADPRIBt): ADP-beta-D-ribose [extracellular region] => ADP-beta-D-ribose [cytoplasm]. Genes: Cd38
- Transport of S-adenosyl-L-homocysteine (AHCYSte): S-adenosyl-L-homocysteine [extracellular region] <=> S-adenosyl-L-homocysteine [cytoplasm]
- S-Adenosyl-L-homocysteine intracellular diffusion (AHCYStr): S-adenosyl-L-homocysteine [endoplasmic reticulum] <=> S-adenosyl-L-homocysteine [cytoplasm]
- S adenosyl L homocysteine reversible transport mitochondrial (AHCYStm): S-adenosyl-L-homocysteine [cytoplasm] <=> S-adenosyl-L-homocysteine [mitochondrion]
- S-Adenosylhomocysteine transport, nucleus (AHCYStn): S-adenosyl-L-homocysteine [cytoplasm] <=> S-adenosyl-L-homocysteine [nucleus]
- S-Adenosyl-L-methionine reversible transport, mitochondrial (AMETt2m): S-adenosyl-L-homocysteine [cytoplasm] + S-adenosyl-L-methionine [mitochondrion] <=> S-adenosyl-L-homocysteine [mitochondrion] + S-adenosyl-L-methionine [cytoplasm]. Genes: Slc25a26
- Fatty acid intracellular transport (ARACHDCOAtx): (5Z,8Z,11Z,14Z)-eicosatetraenoyl-CoA [peroxisome] <=> (5Z,8Z,11Z,14Z)-eicosatetraenoyl-CoA [cytoplasm]
- Carnitine-propcarnitine carrier, peroxisomal (CRNCAR3tp): (R)-carnitine [cytoplasm] + O-propanoyl-(R)-carnitine [peroxisome] => (R)-carnitine [peroxisome] + O-propanoyl-(R)-carnitine [cytoplasm]
- CTP diffusion in nucleus (CTPtn): CTP [cytoplasm] <=> CTP [nucleus]
- Cytidine facilated transport in cytosol (CYTDt): cytidine [extracellular region] <=> cytidine [cytoplasm]. Genes: LOC100754792 or Slc29a2
- Cytidine facilated transport from lysosome (CYTDtl): cytidine [lysosome] <=> cytidine [cytoplasm]. Genes: I79_006030
- Cytidine facilated transport in mitochondria (CYTDtm): cytidine [cytoplasm] <=> cytidine [mitochondrion]. Genes: LOC100754792
- Cytidine transport in nucleus (CYTDtn): cytidine [cytoplasm] <=> cytidine [nucleus]
- Cytidine transport in via sodium symport (CYTDt4): cytidine [extracellular region] + Na(+) [extracellular region] => cytidine [cytoplasm] + Na(+) [cytoplasm]. Genes: LOC100751684 or Slc28a2
- Fatty acyl-CoA peroxisomal transport via ABC system (16:0) (FA160COAabcp_1): hexadecanoyl-CoA [cytoplasm] + ATP [cytoplasm] + H2O [cytoplasm] => hexadecanoyl-CoA [peroxisome] + ADP [cytoplasm] + H(+) [cytoplasm] + phosphate [cytoplasm]. EC 3.6.3.47
- Gulonolactone endoplasmic reticular transport (GULLACter): L-gulono-1,4-lactone [cytoplasm] => L-gulono-1,4-lactone [endoplasmic reticulum]
- NO transport (diffusion) (NOt): nitric oxide [extracellular region] <=> nitric oxide [cytoplasm]
- Superoxide anion transport via diffusion (extracellular) (O2St): superoxide [extracellular region] <=> superoxide [cytoplasm]
- Superoxide anion transport via diffusion (peroxisome) (O2Stx): superoxide [peroxisome] <=> superoxide [cytoplasm]
- Superoxide anion transport via diffusion (mitochondria) (O2Stm): superoxide [cytoplasm] <=> superoxide [mitochondrion]
- Superoxide anion transport via diffusion (nucleus) (O2Stn): superoxide [cytoplasm] <=> superoxide [nucleus]
- Galactose transport (uniport) (GALt1r): alpha-D-galactose [extracellular region] <=> alpha-D-galactose [cytoplasm]. Genes: Slc2a2 or Slc2a1 or Slc2a10 or I79_014793 or I79_018433
- Galactose efflux from lysosome (GALtly): alpha-D-galactose [lysosome] => alpha-D-galactose [cytoplasm]
- Guanine transport (GUAt): guanine [extracellular region] <=> guanine [cytoplasm]. Genes: LOC100754792 or Slc29a2
- Hypoxanthine transport (HYXNt): hypoxanthine [extracellular region] <=> hypoxanthine [cytoplasm]. Genes: Slc29a2
- Hypoxanthine diffusion in peroxisome (HXANtx): hypoxanthine [cytoplasm] => hypoxanthine [peroxisome]
- Hypoxanthine facilated transport from lysosome (HXANtl): hypoxanthine [lysosome] <=> hypoxanthine [cytoplasm]. Genes: I79_006030
- Glucose 6 phosphate endoplasmic reticular transport via diffusion (G6Pter): D-glucose 6-phosphate [endoplasmic reticulum] <=> D-glucose 6-phosphate [cytoplasm]
- Fatty acid transport via diffusion (ELAIDt): (9E)-octadecenoate [extracellular region] <=> (9E)-octadecenoate [cytoplasm]
- Vesicular transport (r1301): (9Z)-octadecenoate [lysosome] => (9Z)-octadecenoate [endoplasmic reticulum]. EC 6.2.1.3
- Octadecenoate n C181 transport in via uniport (OCDCEAt): (9Z)-octadecenoate [extracellular region] <=> (9Z)-octadecenoate [cytoplasm]. EC 6.2.1.3
- Transport of octadecenoyl coA into the enterocytes (OCDEAFABP1tc): (9Z)-octadecenoate [endoplasmic reticulum] <=> (9Z)-octadecenoate [cytoplasm]. EC 6.2.1.3
- Vesicular transport (r1302): (9Z)-octadecenoate [lysosome] <=> (9Z)-octadecenoate [cytoplasm]. EC 6.2.1.3
- Dehydroascorbate transport (uniport) (DHAAt1r): L-dehydroascorbic acid [extracellular region] <=> L-dehydroascorbic acid [cytoplasm]. Genes: Slc2a1 or Slc2a4 or I79_018433
- Dehydroascorbate transport in mitochondria (DHDASCBtm): L-dehydroascorbic acid [cytoplasm] <=> L-dehydroascorbic acid [mitochondrion]. Genes: Slc2a10
- D-fructose transport in via uniport (FRUt1r): beta-D-fructose [extracellular region] <=> beta-D-fructose [cytoplasm]. Genes: Slc2a2 or Slc2a9 or LOC100773299 or I79_014793 or Slc2a5
- Glucosamine transport (uniport) (GAMt1r): beta-D-glucosamine [extracellular region] <=> beta-D-glucosamine [cytoplasm]. Genes: Slc2a2 or Slc2a1 or Slc2a4
- N-acetyl-galactosamine lysosomal efflux (ACGALtly): N-acetyl-D-galactosamine [lysosome] => N-acetyl-D-galactosamine [cytoplasm]
- Postulated transport reaction (r0908): N-acetyl-D-glucosamine [endoplasmic reticulum] <=> N-acetyl-D-glucosamine [cytoplasm]
- N-acetyl-glucosamine lysosomal efflux (ACGAMtly): N-acetyl-D-glucosamine [lysosome] <=> N-acetyl-D-glucosamine [cytoplasm]
- D-glucose transport in via proton symport (GLCt2): H(+) (translocated) [extracellular region] + D-glucose [extracellular region] <=> H(+) (translocated) [cytoplasm] + D-glucose [cytoplasm]. Genes: I79_011107
- Glucose transport via sodium symport (GLCt4): D-glucose [extracellular region] + Na(+) [extracellular region] <=> D-glucose [cytoplasm] + Na(+) [cytoplasm]. Genes: Slc5a10 or Slc5a9 or Slc5a3 or Slc5a2
- Na+/glutamate symport (GLUt4): Na(+) [extracellular region] + L-glutamate [extracellular region] => Na(+) [cytoplasm] + L-glutamate [cytoplasm]
- Major Facilitator(MFS) (r2472): sn-glycerol 3-phosphate [cytoplasm] + phosphate [mitochondrion] => sn-glycerol 3-phosphate [mitochondrion] + phosphate [cytoplasm]
- L-isoleucine transport in via sodium symport (ILEt4): L-isoleucine [extracellular region] + Na(+) [extracellular region] => L-isoleucine [cytoplasm] + Na(+) [cytoplasm]. Genes: Slc6a14 or Slc6a19 or Slc6a18 or Slc6a17 or Slc6a15
- Lysine mitochondrial transport via ornithine carrier (LYStm): H(+) (translocated) [cytoplasm] + L-lysine [mitochondrion] <=> H(+) (translocated) [mitochondrion] + L-lysine [cytoplasm]. Genes: LOC100758204 or Slc25a15
- Malate exchange, diffusion (MALt): (S)-malate [extracellular region] <=> (S)-malate [cytoplasm]
- Transport reaction for malate (MAL_Ltx): (S)-malate [peroxisome] <=> (S)-malate [cytoplasm]
- L-sulfolactate transport (cytosol to extracellular) (SLDt): (2S)-3-sulfolactate [cytoplasm] => (2S)-3-sulfolactate [extracellular region]
- Sphingosine intracellular transport (SPHINGStr): sphing-4-enine [endoplasmic reticulum] <=> sphing-4-enine [cytoplasm]
- Sphingosine intracellular transport (SPHINGStl): sphing-4-enine [lysosome] <=> sphing-4-enine [cytoplasm]
- D-tagatose uptake via diffusion (TAGAT_Dt): keto-D-tagatose [extracellular region] => keto-D-tagatose [cytoplasm]
- Thymine reversible transport via facilated diffusion (THYMt): thymine [extracellular region] <=> thymine [cytoplasm]. Genes: LOC100754792 or Slc29a2
- Postulated transport reaction (r0921): thymine [cytoplasm] => thymine [mitochondrion]
- L-tyrosine transport (TYRt): L-tyrosine [extracellular region] <=> L-tyrosine [cytoplasm]. Genes: Slc16a10
- Vesicular transport (r1078): L-tyrosine [cytoplasm] => L-tyrosine [mitochondrion]
- Uracil transport via facilated diffusion (URAt): uracil [extracellular region] <=> uracil [cytoplasm]. Genes: LOC100754792 or Slc29a2
- Glucuronate transport into lysososme (GLCURtly): H(+) (translocated) [lysosome] + D-glucuronate [lysosome] <=> H(+) (translocated) [cytoplasm] + D-glucuronate [cytoplasm]. Genes: Slc17a5
- D lactate transport via proton symport (D_LACt2): H(+) (translocated) [extracellular region] + (R)-lactate [extracellular region] <=> H(+) (translocated) [cytoplasm] + (R)-lactate [cytoplasm]. Genes: Slc16a8 or Slc16a3 or Slc16a7 or Slc16a1
- D lactate transport mitochondrial (D_LACtm): H(+) (translocated) [cytoplasm] + (R)-lactate [cytoplasm] <=> H(+) (translocated) [mitochondrion] + (R)-lactate [mitochondrion]. Genes: Slc16a1
- L-ascorbate transport via facilitated diffusion (ASCBt): L-ascorbate [extracellular region] <=> L-ascorbate [cytoplasm]
- L-tryptophan transport (TRPt): L-tryptophan [extracellular region] <=> L-tryptophan [cytoplasm]. Genes: Slc16a10
- Active transport (r0881): acetate [extracellular region] + Na(+) [extracellular region] => acetate [cytoplasm] + Na(+) [cytoplasm]
- Acetate transport, Golgi apparatus (ACtg): acetate [Golgi apparatus] <=> acetate [cytoplasm]
- LYStiDF (LYSt5r): L-lysine [extracellular region] <=> L-lysine [cytoplasm]. Genes: Slc7a2 or Slc7a1 or I79_022287
- L-lysine transport, peroxisomal (irreversible) (LYStip): L-lysine [cytoplasm] => L-lysine [peroxisome]
